Purine nucleoside salvage in Legionella fallonii LLAP-10

Class: Purine metabolism. Proteins placed by automatic annotation (unreviewed entries).

Other members. Genes: xapA (LFA_1382, A0A098G2W9)
